# Chloroalkane and chloroalkene degradation - Neisseria subflava
KEGG pathway nsf00625
Organism: Neisseria subflava (Prokaryotes > Bacteria > Betaproteobacteria > Neisseria)
Genes are placed on KEGG's reference pathway by orthology. The organism may not use every step.
Class: Metabolism > Xenobiotics biodegradation and metabolism

Reactions
* Chloroacetaldehyde => Chloroacetic acid. Chloroacetaldehyde + NAD+ + H2O <=> Chloroacetic acid + NADH + H+ (R05286, EC 1.2.1.3). Catalysed by aldehyde dehydrogenase (NAD+): FAH66_01885.
* trans-3-Chloro-2-propene-1-ol => trans-3-Chloroallyl aldehyde. trans-3-Chloro-2-propene-1-ol + NAD+ <=> trans-3-Chloroallyl aldehyde + NADH + H+ (R05233, EC 1.1.1.1). Catalysed by S-(hydroxymethyl)glutathione dehydrogenase / alcohol dehydrogenase: FAH66_02900; alcohol dehydrogenase, propanol-preferring: adhP (FAH66_01890).
* trans-3-Chloroallyl aldehyde => trans-3-Chloroacrylic acid. trans-3-Chloroallyl aldehyde + H2O <=> trans-3-Chloroacrylic acid + 2 H+ (R05237, EC 1.2.1.3). Catalysed by aldehyde dehydrogenase (NAD+): FAH66_01885.
* cis-3-Chloro-2-propene-1-ol => cis-3-Chloroallyl aldehyde. cis-3-Chloro-2-propene-1-ol + NAD+ <=> cis-3-Chloroallyl aldehyde + NADH + H+ (R05234, EC 1.1.1.1). Catalysed by S-(hydroxymethyl)glutathione dehydrogenase / alcohol dehydrogenase: FAH66_02900; alcohol dehydrogenase, propanol-preferring: adhP.
* cis-3-Chloroallyl aldehyde => cis-3-Chloroacrylic acid. cis-3-Chloroallyl aldehyde + H2O <=> cis-3-Chloroacrylic acid + 2 H+ (R05238, EC 1.2.1.3). Catalysed by aldehyde dehydrogenase (NAD+): FAH66_01885.
